EMBL GEMs Erythrobacter luteus KA37: Murein Biosynthesis
Organism: Erythrobacter luteus KA37
12 reactions and 6 genes.
The model file names no subsystems; reactions are grouped by the subsystem or pathway that their identifiers have in BiGG, VMH, KEGG or MetaCyc, so a group may be only a fragment of its pathway.

reaction | equation | compartment | EC | gene rule | PMID
MDDCP5pp: Murein D,D-carboxypeptidase (murein5p3p) (periplasm) | H2O + Two linked disacharide pentapeptide and tripeptide murein units (uncrosslinked, middle of chain) -> D-Alanine + Two linked disacharide tetrapeptide and tripeptide murein units (uncrosslinked, middle of chain) | periplasm | 3.4.16.4 | WP_082124902.1 | -
MLDCP2Bpp: Murein L,D-carboxypeptidase (murein4p3p) (periplasm) | H2O + Two linked disacharide tetrapeptide and tripeptide murein units (uncrosslinked, middle of chain) -> D-Alanine + Two linked disacharide tripeptide murein units (uncrosslinked, middle of chain) | periplasm | 3.4.17.13 | - | -
MPTG: Murein polymerizing transglycosylase | 2 Undecaprenyl-diphospho-N-acetylmuramoyl-(N-acetylglucosamine)-L-ala-D-glu-meso-2,6-diaminopimeloyl-D-ala-D-ala [cytosol] -> 2 H+ [cytosol] + 2 Undecaprenyl diphosphate [cytosol] + Two linked disacharide pentapeptide murein units (uncrosslinked, middle of chain) [periplasm] | several | - | WP_047002830.1 or WP_047004235.1 or WP_082125076.1 | -
MCTP1App: Murein crosslinking transpeptidase 1A:(A2pm->D-ala) (periplasm) | Two linked disacharide pentapeptide murein units (uncrosslinked, middle of chain) -> D-Alanine + Two disacharide linked murein units, pentapeptide crosslinked tetrapeptide (A2pm->D-ala) (middle of chain) | periplasm | - | WP_047002984.1 or WP_082125076.1 | -
MDDCP1pp: Murein D,D-carboxypeptidase (murein5px4p) (periplasm) | H2O + Two disacharide linked murein units, pentapeptide crosslinked tetrapeptide (A2pm->D-ala) (middle of chain) -> D-Alanine + Two disacharide linked murein units, tetrapeptide corsslinked tetrapeptide (A2pm->D-ala) (middle of chain) | periplasm | 3.4.16.4 | WP_082124902.1 | -
MCTP1Bpp: Murein crosslinking transpeptidase 1B:(A2pm->A2pm) (periplasm) | Two linked disacharide pentapeptide murein units (uncrosslinked, middle of chain) -> D-Alanyl-D-alanine + Two disacharide linked murein units, pentapeptide corsslinked tripeptide (A2pm->A2pm) (middle of chain) | periplasm | - | WP_047002984.1 | -
MDDCP3pp: Murein D,D-carboxypeptidase (murein5p5p) (periplasm) | H2O + Two linked disacharide pentapeptide murein units (uncrosslinked, middle of chain) -> D-Alanine + Two linked disacharide pentapeptide and tetrapeptide murein units (uncrosslinked, middle of chain) | periplasm | 3.4.16.4 | WP_082124902.1 | -
MDDCP4pp: Murein D,D-carboxypeptidase (murein5p4p) (periplasm) | H2O + Two linked disacharide pentapeptide and tetrapeptide murein units (uncrosslinked, middle of chain) -> D-Alanine + Two linked disacharide tetrapeptide murein units (uncrosslinked, middle of chain) | periplasm | 3.4.16.4 | WP_082124902.1 | -
MLDCP1Bpp: Murein L,D-carboxypeptidase (murein4p4p) (periplasm) | H2O + Two linked disacharide tetrapeptide murein units (uncrosslinked, middle of chain) -> D-Alanine + Two linked disacharide tetrapeptide and tripeptide murein units (uncrosslinked, middle of chain) | periplasm | 3.4.17.13 | - | -
MPTG2: Murein polymerizing transglycosylase 2 (three linked units) | Undecaprenyl-diphospho-N-acetylmuramoyl-(N-acetylglucosamine)-L-ala-D-glu-meso-2,6-diaminopimeloyl-D-ala-D-ala [cytosol] + Two linked disacharide pentapeptide murein units (uncrosslinked, middle of chain) [periplasm] -> H+ [cytosol] + Undecaprenyl diphosphate [cytosol] + Three linked disacharide pentapeptide murein units (uncrosslinked, middle of chain) [periplasm] | several | - | WP_047004938.1 | -
MCTP2App: Murein crosslinking transpeptidase 1A:(A2pm->D-ala) (periplasm) | Three linked disacharide pentapeptide murein units (uncrosslinked, middle of chain) -> 2 D-Alanine + Three disacharide linked murein units (pentapeptide crosslinked tetrapeptide (A2pm->D-ala) tetrapeptide corsslinked tetrapeptide (A2pm->D-ala)) (middle of chain) | periplasm | - | WP_047002984.1 or WP_082125076.1 | -
MDDCP2pp: Murein D,D-carboxypeptidase (murein5px4px4p) (periplasm) | H2O + Three disacharide linked murein units (pentapeptide crosslinked tetrapeptide (A2pm->D-ala) tetrapeptide corsslinked tetrapeptide (A2pm->D-ala)) (middle of chain) -> D-Alanine + Three disacharide linked murein units (tetrapeptide crosslinked tetrapeptide (A2pm->D-ala) & tetrapeptide corsslinked tetrapeptide (A2pm->D-ala)) (middle of chain) | periplasm | 3.4.16.4 | WP_082124902.1 | -

Genes: WP_047002984.1, WP_082125076.1, WP_082124902.1, WP_047002830.1, WP_047004235.1, WP_047004938.1